A KEGG organism pathway
Organism: Methanopyrus kandleri (Prokaryotes > Archaea > Methanobacteriota > Methanopyrus)
Derived from the reference map by orthology, which does not show that the pathway is active here.

[Reaction sequence 1 (genes listed for only part of it)]
(1) 3-Methyl-2-oxobutanoic acid => 2-Dehydropantoate. Reaction R01226. No gene is listed for this step.
(2) 2-Dehydropantoate <=> (R)-Pantoate. Reaction R02472. No gene is listed for this step.
(3) (R)-Pantoate => (R)-4-Phosphopantoate. ATP + (R)-Pantoate <=> ADP + (R)-4-Phosphopantoate (R09378, EC 2.7.1.169). Catalysed by pantoate kinase: MK0733.
(4) (R)-4-Phosphopantoate => D-4'-Phosphopantothenate. ATP + (R)-4-Phosphopantoate + beta-Alanine <=> AMP + Diphosphate + D-4'-Phosphopantothenate (R09379, EC 6.3.2.36). Catalysed by 4-phosphopantoate---beta-alanine ligase: MK0712.
(5) D-4'-Phosphopantothenate => (R)-4'-Phosphopantothenoyl-L-cysteine. CTP + D-4'-Phosphopantothenate + L-Cysteine <=> CMP + Diphosphate + (R)-4'-Phosphopantothenoyl-L-cysteine (R04231, EC 6.3.2.5). Catalysed by phosphopantothenoylcysteine decarboxylase / phosphopantothenate---cysteine ligase: dfp (MK0713).
(6) (R)-4'-Phosphopantothenoyl-L-cysteine => Pantetheine 4'-phosphate. (R)-4'-Phosphopantothenoyl-L-cysteine <=> Pantetheine 4'-phosphate + CO2 (R03269, EC 4.1.1.36). Catalysed by phosphopantothenoylcysteine decarboxylase / phosphopantothenate---cysteine ligase: dfp.
(7) Pantetheine 4'-phosphate <=> Dephospho-CoA. ATP + Pantetheine 4'-phosphate <=> Diphosphate + Dephospho-CoA (R03035, EC 2.7.7.3). Catalysed by pantetheine-phosphate adenylyltransferase: MK1504.
(8) Dephospho-CoA => CoA. GTP + Dephospho-CoA <=> GDP + CoA (R12608, EC 2.7.1.237). Catalysed by GTP-dependent dephospho-CoA kinase: MK1453.

[Further reactions]
  L-Valine <=> 3-Methyl-2-oxobutanoic acid. L-Valine + 2-Oxoglutarate <=> 3-Methyl-2-oxobutanoic acid + L-Glutamate (R01214, EC 2.6.1.42). Catalysed by branched-chain amino acid aminotransferase: ilvE (MK1627).
  L-Aspartate => beta-Alanine. L-Aspartate <=> beta-Alanine + CO2 (R00489, EC 4.1.1.11). Catalysed by tyrosine decarboxylase / aspartate 1-decarboxylase: MK1500.
  Pyruvate => (S)-2-Acetolactate. (S)-2-Acetolactate + CO2 <=> 2 Pyruvate (R00226, EC 2.2.1.6). Catalysed by acetolactate synthase I/II/III large subunit: ilvB_2 (MK0531), MK1236; acetolactate synthase I/III small subunit: ilvH (MK0545).
  (S)-2-Acetolactate => (R)-2,3-Dihydroxy-3-methylbutanoate. (R)-2,3-Dihydroxy-3-methylbutanoate + NADP+ <=> (S)-2-Acetolactate + NADPH + H+ (R04439, EC 1.1.1.86). Catalysed by ketol-acid reductoisomerase: ilvC (MK0832).
  (R)-2,3-Dihydroxy-3-methylbutanoate => 3-Methyl-2-oxobutanoic acid. (R)-2,3-Dihydroxy-3-methylbutanoate <=> 3-Methyl-2-oxobutanoic acid + H2O (R04441, EC 4.2.1.9). Catalysed by dihydroxy-acid dehydratase: ilvD (MK1197).

Name of this pathway: Pantothenate and CoA biosynthesis - Methanopyrus kandleri
KEGG pathway mka00770
Class: Metabolism > Metabolism of cofactors and vitamins

[Modules complete in this genome]
  Valine/isoleucine biosynthesis, pyruvate => valine / 2-oxobutanoate => isoleucine (M00019)
